Clusters of the STRING functional association network
Organism: Geothermobacter sp. EPRM

Mixed, incl. beta-Lactam resistance, and Lipoprotein localization: ORJ62973.1 (Outer membrane lipoprotein-sorting protein); ORJ62974.1 (ABC transporter permease); ORJ62975.1 (ABC transporter permease); ORJ63128.1 (Macrolide ABC transporter ATP-binding protein); ORJ62976.1 (Hypothetical protein); ORJ62548.1 (Hypothetical protein); ORJ62387.1 (Hypothetical protein); ORJ62388.1 (ABC transporter ATP-binding protein); ORJ62389.1 (Hypothetical protein); ORJ62422.1 (Hypothetical protein); ORJ62423.1 (Hypothetical protein); ORJ62201.1 (Hypothetical protein); ORJ61301.1 (Hypothetical protein); ORJ61302.1 (Hypothetical protein); ORJ61303.1 (Hypothetical protein); ORJ60598.1 (Hypothetical protein); ORJ60599.1 (Methyltransferase type 11); ORJ60600.1 (Methyltransferase type 11); ORJ60601.1 (Hypothetical protein); ORJ60602.1 (Hypothetical protein); ORJ60603.1 (Hypothetical protein); ORJ60604.1 (ABC transporter ATP-binding protein); ORJ60605.1 (ABC transporter permease); ORJ60610.1 (Hypothetical protein); ORJ60611.1 (Hypothetical protein); ORJ60612.1 (CusA/CzcA family heavy metal efflux RND transporter); ORJ60639.1 (RND transporter permease); ORJ60640.1 (Hypothetical protein); ORJ60689.1 (Transporter); ORJ60486.1 (CusA/CzcA family heavy metal efflux RND transporter); ORJ60487.1 (Hypothetical protein); ORJ60489.1 (Hypothetical protein); ORJ60494.1 (Hypothetical protein); ORJ60495.1 (ABC transporter permease); ORJ60496.1 (ABC transporter ATP-binding protein); ORJ60497.1 (Hypothetical protein); ORJ60498.1 (Hypothetical protein); ORJ60499.1 (Hypothetical protein); ORJ60500.1 (Hypothetical protein); ORJ60501.1 (Hypothetical protein); ORJ60546.1 (Efflux transporter periplasmic adaptor subunit); ORJ60502.1 (CusA/CzcA family heavy metal efflux RND transporter); lolD (ABC transporter ATP-binding protein); ORJ59058.1 (Hypothetical protein); ORJ59101.1 (Hypothetical protein); B5V00_11875 (Hypothetical protein); ORJ58542.1 (Hypothetical protein); ORJ58543.1 (Hypothetical protein); ORJ58544.1 (Hypothetical protein); ORJ58545.1 (Hypothetical protein); ORJ58546.1 (Acriflavin resistance protein); ttcA (tRNA 2-thiocytidine(32) synthetase TtcA); ORJ58549.1 (Hypothetical protein); ORJ58576.1 (MFS transporter); ORJ58577.1 (Hypothetical protein); ORJ58578.1 (Hypothetical protein); ORJ58579.1 (Hypothetical protein); ORJ58580.1 (Translation initiation factor)
Mixed, incl. beta-Lactam resistance, and HlyD family secretion protein: ORJ62973.1 (Outer membrane lipoprotein-sorting protein); ORJ62974.1 (ABC transporter permease); ORJ62975.1 (ABC transporter permease); ORJ63128.1 (Macrolide ABC transporter ATP-binding protein); ORJ62976.1 (Hypothetical protein); ORJ62548.1 (Hypothetical protein); ORJ62387.1 (Hypothetical protein); ORJ62388.1 (ABC transporter ATP-binding protein); ORJ62389.1 (Hypothetical protein); ORJ62422.1 (Hypothetical protein); ORJ62423.1 (Hypothetical protein); ORJ62201.1 (Hypothetical protein); ORJ61301.1 (Hypothetical protein); ORJ61302.1 (Hypothetical protein); ORJ61303.1 (Hypothetical protein); ORJ60610.1 (Hypothetical protein); ORJ60611.1 (Hypothetical protein); ORJ60612.1 (CusA/CzcA family heavy metal efflux RND transporter); ORJ60639.1 (RND transporter permease); ORJ60640.1 (Hypothetical protein); ORJ60689.1 (Transporter); ORJ60486.1 (CusA/CzcA family heavy metal efflux RND transporter); ORJ60487.1 (Hypothetical protein); ORJ60489.1 (Hypothetical protein); ORJ60494.1 (Hypothetical protein); ORJ60495.1 (ABC transporter permease); ORJ60496.1 (ABC transporter ATP-binding protein); ORJ60497.1 (Hypothetical protein); ORJ60498.1 (Hypothetical protein); ORJ60499.1 (Hypothetical protein); ORJ60500.1 (Hypothetical protein); ORJ60501.1 (Hypothetical protein); ORJ60546.1 (Efflux transporter periplasmic adaptor subunit); ORJ60502.1 (CusA/CzcA family heavy metal efflux RND transporter); lolD (ABC transporter ATP-binding protein); ORJ59058.1 (Hypothetical protein); ORJ59101.1 (Hypothetical protein); B5V00_11875 (Hypothetical protein); ORJ58542.1 (Hypothetical protein); ORJ58543.1 (Hypothetical protein); ORJ58544.1 (Hypothetical protein); ORJ58545.1 (Hypothetical protein); ORJ58546.1 (Acriflavin resistance protein); ttcA (tRNA 2-thiocytidine(32) synthetase TtcA); ORJ58549.1 (Hypothetical protein); ORJ58576.1 (MFS transporter); ORJ58577.1 (Hypothetical protein); ORJ58578.1 (Hypothetical protein); ORJ58579.1 (Hypothetical protein); ORJ58580.1 (Translation initiation factor)
Efflux transmembrane transporter activity, and HlyD family secretion protein: ORJ62422.1 (Hypothetical protein); ORJ62423.1 (Hypothetical protein); ORJ61301.1 (Hypothetical protein); ORJ61302.1 (Hypothetical protein); ORJ61303.1 (Hypothetical protein); ORJ60610.1 (Hypothetical protein); ORJ60611.1 (Hypothetical protein); ORJ60612.1 (CusA/CzcA family heavy metal efflux RND transporter); ORJ60639.1 (RND transporter permease); ORJ60640.1 (Hypothetical protein); ORJ60689.1 (Transporter); ORJ60486.1 (CusA/CzcA family heavy metal efflux RND transporter); ORJ60487.1 (Hypothetical protein); ORJ60501.1 (Hypothetical protein); ORJ60546.1 (Efflux transporter periplasmic adaptor subunit); ORJ60502.1 (CusA/CzcA family heavy metal efflux RND transporter); ORJ59101.1 (Hypothetical protein); B5V00_11875 (Hypothetical protein); ORJ58542.1 (Hypothetical protein); ORJ58543.1 (Hypothetical protein); ORJ58544.1 (Hypothetical protein); ORJ58545.1 (Hypothetical protein); ORJ58546.1 (Acriflavin resistance protein); ttcA (tRNA 2-thiocytidine(32) synthetase TtcA); ORJ58549.1 (Hypothetical protein); ORJ58576.1 (MFS transporter); ORJ58577.1 (Hypothetical protein); ORJ58578.1 (Hypothetical protein); ORJ58579.1 (Hypothetical protein); ORJ58580.1 (Translation initiation factor)
Efflux transmembrane transporter activity, and RND efflux pump, membrane fusion protein, barrel-sandwich domain: ORJ62422.1 (Hypothetical protein); ORJ62423.1 (Hypothetical protein); ORJ61301.1 (Hypothetical protein); ORJ61302.1 (Hypothetical protein); ORJ61303.1 (Hypothetical protein); ORJ60610.1 (Hypothetical protein); ORJ60611.1 (Hypothetical protein); ORJ60612.1 (CusA/CzcA family heavy metal efflux RND transporter); ORJ60639.1 (RND transporter permease); ORJ60640.1 (Hypothetical protein); ORJ60689.1 (Transporter); ORJ60486.1 (CusA/CzcA family heavy metal efflux RND transporter); ORJ60487.1 (Hypothetical protein); ORJ60501.1 (Hypothetical protein); ORJ60546.1 (Efflux transporter periplasmic adaptor subunit); ORJ60502.1 (CusA/CzcA family heavy metal efflux RND transporter); ORJ59101.1 (Hypothetical protein); ORJ58576.1 (MFS transporter); ORJ58577.1 (Hypothetical protein); ORJ58578.1 (Hypothetical protein); ORJ58579.1 (Hypothetical protein); ORJ58580.1 (Translation initiation factor)
Efflux transmembrane transporter activity, and RND efflux pump, membrane fusion protein: ORJ62422.1 (Hypothetical protein); ORJ62423.1 (Hypothetical protein); ORJ61301.1 (Hypothetical protein); ORJ61302.1 (Hypothetical protein); ORJ61303.1 (Hypothetical protein); ORJ60610.1 (Hypothetical protein); ORJ60611.1 (Hypothetical protein); ORJ60612.1 (CusA/CzcA family heavy metal efflux RND transporter); ORJ60639.1 (RND transporter permease); ORJ60640.1 (Hypothetical protein); ORJ60689.1 (Transporter); ORJ60486.1 (CusA/CzcA family heavy metal efflux RND transporter); ORJ60487.1 (Hypothetical protein); ORJ60501.1 (Hypothetical protein); ORJ60546.1 (Efflux transporter periplasmic adaptor subunit); ORJ60502.1 (CusA/CzcA family heavy metal efflux RND transporter); ORJ59101.1 (Hypothetical protein)
RND efflux pump, membrane fusion protein, and Cation efflux system CzcA/CusA/SilA/NccA/HelA/CnrA: ORJ61301.1 (Hypothetical protein); ORJ61302.1 (Hypothetical protein); ORJ61303.1 (Hypothetical protein); ORJ60610.1 (Hypothetical protein); ORJ60611.1 (Hypothetical protein); ORJ60612.1 (CusA/CzcA family heavy metal efflux RND transporter); ORJ60486.1 (CusA/CzcA family heavy metal efflux RND transporter); ORJ60487.1 (Hypothetical protein); ORJ60501.1 (Hypothetical protein); ORJ60546.1 (Efflux transporter periplasmic adaptor subunit); ORJ60502.1 (CusA/CzcA family heavy metal efflux RND transporter)
Cation efflux system CzcA/CusA/SilA/NccA/HelA/CnrA, and Biotin-lipoyl like: ORJ60610.1 (Hypothetical protein); ORJ60611.1 (Hypothetical protein); ORJ60612.1 (CusA/CzcA family heavy metal efflux RND transporter); ORJ60501.1 (Hypothetical protein); ORJ60546.1 (Efflux transporter periplasmic adaptor subunit); ORJ60502.1 (CusA/CzcA family heavy metal efflux RND transporter)
Mixed, incl. Glycolytic process, and Pentose phosphate pathway: pgi (Hypothetical protein); ORJ63441.1 (Cofactor-independent phosphoglycerate mutase); pfkA (6-phosphofructokinase); ORJ62420.1 (Glyceraldehyde-3-phosphate dehydrogenase); ORJ62421.1 (Fructose-1,6-bisphosphate aldolase, class II); serC (Phosphoserine transaminase); ORJ62048.1 (Phosphoglycerate dehydrogenase); tal (Fructose-6-phosphate aldolase); ORJ62148.1 (Phosphoglycerate dehydrogenase); ORJ61530.1 (Hypothetical protein); deoC (Deoxyribose-phosphate aldolase); deoB (Phosphopentomutase); ORJ59577.1 (Hypothetical protein); pfkA-2 (6-phosphofructokinase); eno (Phosphopyruvate hydratase); ORJ59116.1 (Transcriptional regulator); gpmI (Phosphoglycerate mutase (2,3-diphosphoglycerate-independent)); ORJ58764.1 (Glycolate oxidase subunit GlcD); ORJ58765.1 (Lactate dehydrogenase); ORJ58240.1 (Pyruvate kinase); ORJ57144.1 (Glycerate dehydrogenase); fbp (Fructose-bisphosphatase class I); ORJ56063.1 (Glycolate oxidase subunit GlcD); ORJ56064.1 (Hypothetical protein); ORJ54761.1 (Transketolase); tpiA (Triose-phosphate isomerase); pgk (Phosphoglycerate kinase); ORJ53709.1 (Type I glyceraldehyde-3-phosphate dehydrogenase)
Efflux transmembrane transporter activity, and Biotin-lipoyl like: ORJ62422.1 (Hypothetical protein); ORJ62423.1 (Hypothetical protein); ORJ60639.1 (RND transporter permease); ORJ60640.1 (Hypothetical protein); ORJ60689.1 (Transporter); ORJ59101.1 (Hypothetical protein)
Glycolytic process, and Glyceraldehyde 3-phosphate dehydrogenase, active site: pgi (Hypothetical protein); ORJ63441.1 (Cofactor-independent phosphoglycerate mutase); pfkA (6-phosphofructokinase); ORJ62420.1 (Glyceraldehyde-3-phosphate dehydrogenase); ORJ62421.1 (Fructose-1,6-bisphosphate aldolase, class II); tal (Fructose-6-phosphate aldolase); pfkA-2 (6-phosphofructokinase); eno (Phosphopyruvate hydratase); gpmI (Phosphoglycerate mutase (2,3-diphosphoglycerate-independent)); ORJ58240.1 (Pyruvate kinase); fbp (Fructose-bisphosphatase class I); ORJ54761.1 (Transketolase); tpiA (Triose-phosphate isomerase); pgk (Phosphoglycerate kinase); ORJ53709.1 (Type I glyceraldehyde-3-phosphate dehydrogenase)
Mixed, incl. DNA-binding HTH domain, TetR-type, conserved site, and Xenobiotic transmembrane transporter activity: ORJ58576.1 (MFS transporter); ORJ58577.1 (Hypothetical protein); ORJ58578.1 (Hypothetical protein); ORJ58579.1 (Hypothetical protein); ORJ58580.1 (Translation initiation factor)
Mixed, incl. Palmitate, and Domain of unknown function DUF123: B5V00_11875 (Hypothetical protein); ORJ58542.1 (Hypothetical protein); ORJ58543.1 (Hypothetical protein); ORJ58544.1 (Hypothetical protein); ORJ58545.1 (Hypothetical protein); ORJ58546.1 (Acriflavin resistance protein)
Mixed, incl. Lipoprotein localization, and MacB, ATP-binding domain: ORJ62973.1 (Outer membrane lipoprotein-sorting protein); ORJ62974.1 (ABC transporter permease); ORJ62975.1 (ABC transporter permease); ORJ63128.1 (Macrolide ABC transporter ATP-binding protein); ORJ62976.1 (Hypothetical protein); ORJ62548.1 (Hypothetical protein); ORJ62387.1 (Hypothetical protein); ORJ62388.1 (ABC transporter ATP-binding protein); ORJ62389.1 (Hypothetical protein); ORJ62201.1 (Hypothetical protein); ORJ60489.1 (Hypothetical protein); ORJ60494.1 (Hypothetical protein); ORJ60495.1 (ABC transporter permease); ORJ60496.1 (ABC transporter ATP-binding protein); ORJ60497.1 (Hypothetical protein); ORJ60498.1 (Hypothetical protein); ORJ60499.1 (Hypothetical protein); ORJ60500.1 (Hypothetical protein); lolD (ABC transporter ATP-binding protein); ORJ59058.1 (Hypothetical protein)
Glycolytic process, and Glyceraldehyde 3-phosphate dehydrogenase, active site: pgi (Hypothetical protein); ORJ62420.1 (Glyceraldehyde-3-phosphate dehydrogenase); ORJ62421.1 (Fructose-1,6-bisphosphate aldolase, class II); tal (Fructose-6-phosphate aldolase); eno (Phosphopyruvate hydratase); ORJ58240.1 (Pyruvate kinase); ORJ54761.1 (Transketolase); tpiA (Triose-phosphate isomerase); pgk (Phosphoglycerate kinase); ORJ53709.1 (Type I glyceraldehyde-3-phosphate dehydrogenase)
Mixed, incl. Lipoprotein localization, and MacB, ATP-binding domain: ORJ62973.1 (Outer membrane lipoprotein-sorting protein); ORJ62974.1 (ABC transporter permease); ORJ62975.1 (ABC transporter permease); ORJ63128.1 (Macrolide ABC transporter ATP-binding protein); ORJ62976.1 (Hypothetical protein); ORJ62548.1 (Hypothetical protein); ORJ62387.1 (Hypothetical protein); ORJ62388.1 (ABC transporter ATP-binding protein); ORJ62389.1 (Hypothetical protein); ORJ62201.1 (Hypothetical protein); lolD (ABC transporter ATP-binding protein); ORJ59058.1 (Hypothetical protein)
Lipoprotein localization to membrane, and Outer membrane lipoprotein-sorting protein: ORJ62973.1 (Outer membrane lipoprotein-sorting protein); ORJ62974.1 (ABC transporter permease); ORJ62975.1 (ABC transporter permease); ORJ63128.1 (Macrolide ABC transporter ATP-binding protein); ORJ62976.1 (Hypothetical protein)
Glyceraldehyde 3-phosphate dehydrogenase, active site, and Glycolytic process: ORJ62420.1 (Glyceraldehyde-3-phosphate dehydrogenase); ORJ62421.1 (Fructose-1,6-bisphosphate aldolase, class II); tpiA (Triose-phosphate isomerase); pgk (Phosphoglycerate kinase); ORJ53709.1 (Type I glyceraldehyde-3-phosphate dehydrogenase)
Mixed, incl. AhpC/TSA family, and Lipoprotein transport: ORJ60494.1 (Hypothetical protein); ORJ60495.1 (ABC transporter permease); ORJ60496.1 (ABC transporter ATP-binding protein); ORJ60497.1 (Hypothetical protein); ORJ60498.1 (Hypothetical protein); ORJ60499.1 (Hypothetical protein); ORJ60500.1 (Hypothetical protein)
Mixed, incl. AhpD-like, and UMP salvage: ORJ60599.1 (Methyltransferase type 11); ORJ60600.1 (Methyltransferase type 11); ORJ60601.1 (Hypothetical protein); ORJ60602.1 (Hypothetical protein); ORJ60603.1 (Hypothetical protein); ORJ60604.1 (ABC transporter ATP-binding protein); ORJ60605.1 (ABC transporter permease)
Mixed, incl. OsmC/Ohr family, and Glycine zipper 2TM domain: ORJ60503.1 (Hypothetical protein); ORJ60504.1 (Osmotically inducible protein OsmC); ORJ60505.1 (Hypothetical protein); ORJ60506.1 (Hypothetical protein); ORJ60507.1 (Hypothetical protein); ORJ60508.1 (Hypothetical protein); ORJ60509.1 (Hypothetical protein)
Mixed, incl. Cytochrome complex assembly, and Cation transport: hfq (RNA chaperone Hfq); ORJ63120.1 (Copper-translocating P-type ATPase); ORJ62844.1 (ZIP family metal transporter); B5V00_02045 (Hypothetical protein); ORJ62863.1 (Hypothetical protein); ORJ62864.1 (Cytochrome oxidase maturation protein, cbb3-type); ORJ63122.1 (Hypothetical protein); ORJ62865.1 (Hypothetical protein); ORJ62888.1 (Hypothetical protein); ORJ62889.1 (Hypothetical protein); ORJ62433.1 (Hypothetical protein); ORJ62434.1 (C-type cytochrome biogenesis protein CcsB); ORJ62556.1 (Superoxide dismutase); ORJ62058.1 (Hypothetical protein); ORJ62219.1 (C-type cytochrome biogenesis protein CcsB); ORJ61507.1 (Cation transporter); ORJ60568.1 (Copper-translocating P-type ATPase); ORJ60579.1 (Mercury transporter); ORJ60580.1 (Hypothetical protein); ORJ60581.1 (Hypothetical protein); ORJ60582.1 (Hypothetical protein); ORJ60583.1 (Hypothetical protein); ORJ60584.1 (Hypothetical protein); ORJ60585.1 (Hypothetical protein); ORJ60586.1 (Hypothetical protein); ORJ60587.1 (Hypothetical protein); ORJ60588.1 (Hypothetical protein); ORJ60589.1 (Hypothetical protein); ORJ60590.1 (Heme ABC exporter ATP-binding protein CcmA); ORJ60591.1 (Hypothetical protein); ORJ60592.1 (Hypothetical protein); ORJ60593.1 (Hypothetical protein); ORJ60594.1 (Hypothetical protein); ORJ60685.1 (Hypothetical protein); ORJ60608.1 (C-type cytochrome biogenesis protein CcsB); ORJ60609.1 (Hypothetical protein); ORJ60493.1 (Hypothetical protein); ORJ59799.1 (Hypothetical protein); ORJ59556.1 (Transcriptional regulator); ORJ59557.1 (Ferrous iron transport protein B); fur (Transcriptional repressor); ORJ59561.1 (Cytochrome C biogenesis protein); ORJ59562.1 (Hypothetical protein); ORJ59566.1 (Hypothetical protein); ORJ59567.1 (SAM-dependent methyltransferase); mntP (Hypothetical protein); fur-2 (Transcriptional repressor); ORJ57423.1 (Catalase); ORJ57424.1 (Rubrerythrin family protein); ORJ57425.1 (Glutathione-dependent reductase); ORJ52929.1 (Hypothetical protein); znuC (Zinc ABC transporter ATP-binding protein ZnuC); fur-3 (Fur family transcriptional regulator); ORJ52932.1 (Hypothetical protein)
Mixed, incl. Cytochrome complex assembly, and Heavy-metal-associated domain: ORJ63120.1 (Copper-translocating P-type ATPase); B5V00_02045 (Hypothetical protein); ORJ62863.1 (Hypothetical protein); ORJ62864.1 (Cytochrome oxidase maturation protein, cbb3-type); ORJ63122.1 (Hypothetical protein); ORJ62865.1 (Hypothetical protein); ORJ62888.1 (Hypothetical protein); ORJ62889.1 (Hypothetical protein); ORJ62433.1 (Hypothetical protein); ORJ62434.1 (C-type cytochrome biogenesis protein CcsB); ORJ62556.1 (Superoxide dismutase); ORJ62058.1 (Hypothetical protein); ORJ62219.1 (C-type cytochrome biogenesis protein CcsB); ORJ61507.1 (Cation transporter); ORJ60568.1 (Copper-translocating P-type ATPase); ORJ60579.1 (Mercury transporter); ORJ60580.1 (Hypothetical protein); ORJ60581.1 (Hypothetical protein); ORJ60582.1 (Hypothetical protein); ORJ60583.1 (Hypothetical protein); ORJ60584.1 (Hypothetical protein); ORJ60585.1 (Hypothetical protein); ORJ60586.1 (Hypothetical protein); ORJ60587.1 (Hypothetical protein); ORJ60588.1 (Hypothetical protein); ORJ60589.1 (Hypothetical protein); ORJ60590.1 (Heme ABC exporter ATP-binding protein CcmA); ORJ60591.1 (Hypothetical protein); ORJ60592.1 (Hypothetical protein); ORJ60593.1 (Hypothetical protein); ORJ60594.1 (Hypothetical protein); ORJ60685.1 (Hypothetical protein); ORJ60608.1 (C-type cytochrome biogenesis protein CcsB); ORJ60609.1 (Hypothetical protein); ORJ60493.1 (Hypothetical protein); ORJ59799.1 (Hypothetical protein); ORJ59561.1 (Cytochrome C biogenesis protein); ORJ59562.1 (Hypothetical protein); ORJ59566.1 (Hypothetical protein); ORJ59567.1 (SAM-dependent methyltransferase)
Mixed, incl. Transition metal ion transport, and E1-E2 ATPase: ORJ63120.1 (Copper-translocating P-type ATPase); B5V00_02045 (Hypothetical protein); ORJ62863.1 (Hypothetical protein); ORJ62864.1 (Cytochrome oxidase maturation protein, cbb3-type); ORJ63122.1 (Hypothetical protein); ORJ62865.1 (Hypothetical protein); ORJ62556.1 (Superoxide dismutase); ORJ61507.1 (Cation transporter); ORJ60568.1 (Copper-translocating P-type ATPase); ORJ60579.1 (Mercury transporter); ORJ60580.1 (Hypothetical protein); ORJ60581.1 (Hypothetical protein); ORJ60582.1 (Hypothetical protein); ORJ60583.1 (Hypothetical protein); ORJ60584.1 (Hypothetical protein); ORJ60585.1 (Hypothetical protein); ORJ60586.1 (Hypothetical protein); ORJ60587.1 (Hypothetical protein); ORJ60588.1 (Hypothetical protein); ORJ60589.1 (Hypothetical protein); ORJ60590.1 (Heme ABC exporter ATP-binding protein CcmA); ORJ60591.1 (Hypothetical protein); ORJ60592.1 (Hypothetical protein); ORJ60593.1 (Hypothetical protein); ORJ60594.1 (Hypothetical protein); ORJ60493.1 (Hypothetical protein)
Mixed, incl. Transition metal ion transport, and P-type ATPase, haloacid dehalogenase domain: ORJ63120.1 (Copper-translocating P-type ATPase); ORJ62556.1 (Superoxide dismutase); ORJ61507.1 (Cation transporter); ORJ60568.1 (Copper-translocating P-type ATPase); ORJ60579.1 (Mercury transporter); ORJ60580.1 (Hypothetical protein); ORJ60581.1 (Hypothetical protein); ORJ60582.1 (Hypothetical protein); ORJ60583.1 (Hypothetical protein); ORJ60584.1 (Hypothetical protein); ORJ60585.1 (Hypothetical protein); ORJ60586.1 (Hypothetical protein); ORJ60587.1 (Hypothetical protein); ORJ60588.1 (Hypothetical protein); ORJ60589.1 (Hypothetical protein); ORJ60590.1 (Heme ABC exporter ATP-binding protein CcmA); ORJ60591.1 (Hypothetical protein); ORJ60592.1 (Hypothetical protein); ORJ60593.1 (Hypothetical protein); ORJ60594.1 (Hypothetical protein); ORJ60493.1 (Hypothetical protein)
Mixed, incl. Heavy-metal-associated domain, and Copper: ORJ63120.1 (Copper-translocating P-type ATPase); ORJ62556.1 (Superoxide dismutase); ORJ61507.1 (Cation transporter); ORJ60568.1 (Copper-translocating P-type ATPase); ORJ60579.1 (Mercury transporter); ORJ60580.1 (Hypothetical protein); ORJ60581.1 (Hypothetical protein); ORJ60582.1 (Hypothetical protein); ORJ60583.1 (Hypothetical protein); ORJ60584.1 (Hypothetical protein); ORJ60585.1 (Hypothetical protein); ORJ60493.1 (Hypothetical protein)
Heavy-metal-associated domain, and Copper: ORJ63120.1 (Copper-translocating P-type ATPase); ORJ62556.1 (Superoxide dismutase); ORJ60568.1 (Copper-translocating P-type ATPase); ORJ60582.1 (Hypothetical protein); ORJ60493.1 (Hypothetical protein)
Mixed, incl. Transcription regulator MerR, DNA binding, and BFD-like [2Fe-2S]-binding domain: ORJ60579.1 (Mercury transporter); ORJ60580.1 (Hypothetical protein); ORJ60581.1 (Hypothetical protein); ORJ60583.1 (Hypothetical protein); ORJ60584.1 (Hypothetical protein); ORJ60585.1 (Hypothetical protein)
NADPH regeneration, and Glycolysis: pgi (Hypothetical protein); tal (Fructose-6-phosphate aldolase); eno (Phosphopyruvate hydratase); ORJ58240.1 (Pyruvate kinase); ORJ54761.1 (Transketolase)
Heme transport, and Cytochrome c-type biogenesis: ORJ60588.1 (Hypothetical protein); ORJ60589.1 (Hypothetical protein); ORJ60592.1 (Hypothetical protein); ORJ60593.1 (Hypothetical protein); ORJ60594.1 (Hypothetical protein)
Mixed, incl. TRASH domain, and 4Fe-4S binding domain: B5V00_02045 (Hypothetical protein); ORJ62863.1 (Hypothetical protein); ORJ62864.1 (Cytochrome oxidase maturation protein, cbb3-type); ORJ63122.1 (Hypothetical protein); ORJ62865.1 (Hypothetical protein)
Cytochrome complex assembly, and Redoxin: ORJ62888.1 (Hypothetical protein); ORJ62889.1 (Hypothetical protein); ORJ62433.1 (Hypothetical protein); ORJ62434.1 (C-type cytochrome biogenesis protein CcsB); ORJ62058.1 (Hypothetical protein); ORJ62219.1 (C-type cytochrome biogenesis protein CcsB); ORJ60685.1 (Hypothetical protein); ORJ60608.1 (C-type cytochrome biogenesis protein CcsB); ORJ60609.1 (Hypothetical protein); ORJ59799.1 (Hypothetical protein); ORJ59561.1 (Cytochrome C biogenesis protein); ORJ59562.1 (Hypothetical protein); ORJ59566.1 (Hypothetical protein); ORJ59567.1 (SAM-dependent methyltransferase)
ResB-like domain, and Cytochrome c-type biogenesis protein CcsA/CcmC: ORJ62888.1 (Hypothetical protein); ORJ62889.1 (Hypothetical protein); ORJ62433.1 (Hypothetical protein); ORJ62434.1 (C-type cytochrome biogenesis protein CcsB); ORJ62219.1 (C-type cytochrome biogenesis protein CcsB); ORJ59799.1 (Hypothetical protein)
Redoxin, and Membrane transport protein: ORJ62058.1 (Hypothetical protein); ORJ59561.1 (Cytochrome C biogenesis protein); ORJ59562.1 (Hypothetical protein); ORJ59566.1 (Hypothetical protein); ORJ59567.1 (SAM-dependent methyltransferase)
Mixed, incl. Ferric-uptake regulator, and Metal ion transport: hfq (RNA chaperone Hfq); ORJ62844.1 (ZIP family metal transporter); ORJ59556.1 (Transcriptional regulator); ORJ59557.1 (Ferrous iron transport protein B); fur (Transcriptional repressor); mntP (Hypothetical protein); fur-2 (Transcriptional repressor); ORJ57423.1 (Catalase); ORJ57424.1 (Rubrerythrin family protein); ORJ57425.1 (Glutathione-dependent reductase); ORJ52929.1 (Hypothetical protein); znuC (Zinc ABC transporter ATP-binding protein ZnuC); fur-3 (Fur family transcriptional regulator); ORJ52932.1 (Hypothetical protein)
Mixed, incl. Ferric-uptake regulator, and FecCD transport family: ORJ59556.1 (Transcriptional regulator); ORJ59557.1 (Ferrous iron transport protein B); fur (Transcriptional repressor); ORJ52929.1 (Hypothetical protein); znuC (Zinc ABC transporter ATP-binding protein ZnuC); fur-3 (Fur family transcriptional regulator); ORJ52932.1 (Hypothetical protein)
